L-tryptophan biosynthesis in Cryobacterium tagatosivorans

Class: Amino-acid biosynthesis. Proteins placed by automatic annotation (unreviewed entries).

Sub-pathway: L-tryptophan from chorismate
Step 1 of 5: anthranilate synthase (EC 4.1.3.27). Genes: trpE (E3O23_02120, A0A4R8UI45)
  chorismate + L-glutamine = anthranilate + pyruvate + L-glutamate + H(+) [RHEA:21732]
Step 2 of 5: anthranilate phosphoribosyltransferase (EC 2.4.2.18). Genes: trpD (E3O23_11510, A0A4R8UCL2)
  N-(5-phospho-beta-D-ribosyl)anthranilate + diphosphate = 5-phospho-alpha-D-ribose 1-diphosphate + anthranilate [RHEA:11768]
Step 4 of 5: indole-3-glycerol-phosphate synthase (EC 4.1.1.48). Genes: trpC (E3O23_02105, A0A4R8UJF8)
  1-(2-carboxyphenylamino)-1-deoxy-D-ribulose 5-phosphate + H(+) = (1S,2R)-1-C-(indol-3-yl)glycerol 3-phosphate + CO2 + H2O [RHEA:23476]
Step 5 of 5: tryptophan synthase (EC 4.2.1.20). Genes: trpB (E3O23_02100, A0A4R8UGZ0), trpA (E3O23_02095, A0A4V3I6T0)
  (1S,2R)-1-C-(indol-3-yl)glycerol 3-phosphate + L-serine = D-glyceraldehyde 3-phosphate + L-tryptophan + H2O [RHEA:10532]
